Glycogen biosynthesis in Pseudocercospora fuligena

Class: Glycan biosynthesis. Proteins placed by automatic annotation (unreviewed entries).

Member: glycogen(starch) synthase (EC 2.4.1.11). Genes: HII31_05717 (A0A8H6RMN0)
  [(1->4)-alpha-D-glucosyl](n) + UDP-alpha-D-glucose = [(1->4)-alpha-D-glucosyl](n+1) + UDP + H(+) [RHEA:18549]
Other members. Genes: HII31_04203 (A0A8H6VJ49)
